Organism: Heliophilum fasciatum. Proteins placed by automatic annotation (unreviewed entries).

Sub-pathway: D-glyceraldehyde 3-phosphate and beta-D-fructose 6-phosphate from D-ribose 5-phosphate and D-xylulose 5-phosphate (non-oxidative stage)
Step 2 of 3: transaldolase (EC 2.2.1.2). Genes: tal (EDD73_10695, A0A4R2RYW9)
  D-sedoheptulose 7-phosphate + D-glyceraldehyde 3-phosphate = D-erythrose 4-phosphate + beta-D-fructose 6-phosphate [RHEA:17053]

Pathway: pentose phosphate pathway (carbohydrate degradation) in Heliophilum fasciatum.
